Folate transport and metabolism - Flavobacterium covae
KEGG pathway fcv04981
Organism: Flavobacterium covae (Prokaryotes > Bacteria > Bacteroidota > Flavobacterium)
Projected from a reference pathway through KEGG orthologs, so not all of it need apply to this organism.
Class: Organismal Systems > Digestive system

Genes
- AWN65_13915: 5-formyltetrahydrofolate cyclo-ligase [K01934; EC 6.3.3.2]
- AWN65_11680: diacylglycerol kinase [K00287; EC 1.5.1.3]
- glyA (AWN65_04315): serine hydroxymethyltransferase [K00600; EC 2.1.2.1]
- AWN65_11685: thymidylate synthase [K00560; EC 2.1.1.45]
- AWN65_11550: methionine synthase [K00548; EC 2.1.1.13]
